Valine, leucine and isoleucine degradation in Frankia casuarinae CcI3
Subsystem of EMBL GEMs Frankia casuarinae CcI3, a genome-scale metabolic model of Frankia casuarinae CcI3. It holds 5 reactions and 3 genes.
The model file names no subsystems; reactions are grouped by the subsystem or pathway that their identifiers have in BiGG, VMH, KEGG or MetaCyc, so a group may be only a fragment of its pathway.

1. 3-hydroxyacyl-CoA dehydratase (3-hydroxyisobutyryl-CoA) (mitochondria) (ECOAH12), EC 4.2.1.17
   H2O + 2-Methylprop-2-enoyl-CoA -> (S)-3-Hydroxyisobutyryl-CoA  (cytosol)

2. 2 Methylprop 2 enoyl CoA  2 Methylbut 2 enoyl CoA (ECOAH9ir), EC 4.2.1.17
   H2O + Trans-2-Methylbut-2-enoyl-CoA <-> (S)-3-Hydroxy-2-methylbutyryl-CoA  (cytosol)
   Genes: WP_011437802.1 or WP_011438038.1

3. 3 hydroxyacyl CoA dehydrogenase  2 Methylacetoacetyl CoA (HACD9), EC 1.1.1.35
   NAD+ + (S)-3-Hydroxy-2-methylbutyryl-CoA <-> H+ + NADH + 2-Methyl-3-acetoacetyl-CoA  (cytosol)

4. 2-Methylacetyl-CoA thiolase (MACCOAT), EC 2.3.1.9
   CoA + 2-Methyl-3-acetoacetyl-CoA -> Acetyl-CoA + Propanoyl-CoA  (cytosol)
   Genes: WP_011438805.1

5. 2-oxoisovalerate dehydrogenase (acylating; 3-methyl-2-oxopentanoate) (OIVD3), EC 1.2.1.25
   (S)-3-Methyl-2-oxopentanoate + CoA + NAD+ -> CO2 + NADH + 2-Methylbutanoyl-CoA  (cytosol)